MapMan bin: Phytohormone action > auxin > conjugation and degradation > indole-3-acetic acid dioxygenase
Species: Sorghum bicolor
Database: MapMan bin assignment (PLAZA 5.0)
Identifier: 11.2.3.4
Parent bin: Phytohormone action > auxin > conjugation and degradation

Genes assigned to this bin (2):
- LOC8058709 (2-oxoglutarate-dependent dioxygenase DAO)
- LOC8084544 (2-oxoglutarate-dependent dioxygenase DAO)
